Glycogen biosynthesis in Amycolatopsis pretoriensis

Class: Glycan biosynthesis. Proteins placed by automatic annotation (unreviewed entries).

Member: glucose-1-phosphate adenylyltransferase (EC 2.7.7.27). Genes: glgC (SAMN05421837_101848, A0A1H5Q821)
  alpha-D-glucose 1-phosphate + ATP + H(+) = ADP-alpha-D-glucose + diphosphate [RHEA:12120]
Member: maltokinase (EC 2.7.1.175). Genes: SAMN05421837_107522 (A0A1H5RAS8)
  D-maltose + ATP = alpha-maltose 1-phosphate + ADP + H(+) [RHEA:31915]
Other members. Genes: glgB (SAMN05421837_107523, A0A1H5R8H4)
